One subsystem of EMBL GEMs Micromonospora purpureochromogenes DSM 43821, a genome-scale metabolic model of Micromonospora purpureochromogenes DSM 43821: 12 reactions and 15 genes.
The model file names no subsystems; reactions are grouped by the subsystem or pathway that their identifiers have in BiGG, VMH, KEGG or MetaCyc, so a group may be only a fragment of its pathway.

1. Acetate kinase, EC 2.7.2.15
   Acetate + ATP ⇌ Acetyl phosphate + ADP  (cytosol)
   Genes: WP_088960491.1

2. Phosphotransacetylase, EC 2.3.1.8
   Acetyl-CoA + Phosphate ⇌ Acetyl phosphate + CoA  (cytosol)
   Genes: WP_088960492.1

3. Acetyl-CoA synthetase, EC 6.2.1.1
   Acetate + ATP + CoA → Acetyl-CoA + AMP + Diphosphate  (cytosol)
   Genes: WP_088959247.1 or WP_088963892.1

4. Acetaldehyde dehydrogenase (acetylating), EC 1.2.1.10
   Acetaldehyde + CoA + NAD+ ⇌ Acetyl-CoA + H+ + NADH  (cytosol)
   Genes: WP_088960705.1

5. Aldose reductase (acetol)
   Acetol + H+ + NADPH → (S)-Propane-1,2-diol + NADP+  (cytosol)

6. (S)-Malate:(acceptor) oxidoreductase, EC 1.1.5.4
   FAD + L-Malate → FADH2 + Oxaloacetate  (cytosol)
   Genes: WP_088963456.1

7. D-Lactaldehyde NAD+ oxidoreductase (glutathione-formylating)
   Reduced glutathione + D-Lactaldehyde + NAD+ ⇌ H+ + (R)-S-Lactoylglutathione + NADH  (cytosol)
   Genes: WP_088962410.1 or WP_088962790.1

8. Pyruvate flavodoxin oxidoreductase, EC 1.2.7.-, 1.2.7.1
   CoA + H+ + Pyruvate + Flavodoxin (oxidized) - obsolete → Acetyl-CoA + CO2 + Flavodoxin (reduced) - obsolete  (cytosol)
   Genes: WP_088962087.1 and WP_088964588.1

9. Pyruvate Oxidase (2)
   H+ + H2O + 1.5 O2 + Phosphate + Pyruvate → Acetyl phosphate + CO2 + 2 Hydrogen peroxide  (cytosol)
   Genes: WP_088963053.1

10. Pyruvate decarboxylase, EC 4.1.1.1
   H+ + Pyruvate → Acetaldehyde + CO2  (cytosol)
   Genes: WP_088962790.1

11. Alcohol dehydrogenase  reverse rxn  acetaldehyde   ethanol, EC 1.1.1.71
   Acetaldehyde + H+ + NADH → Ethanol + NAD+  (cytosol)
   Genes: WP_088962114.1 or WP_088962964.1

12. Alcohol dehydrogenase (ethanol), EC 1.1.1.71
   Ethanol + NAD+ ⇌ Acetaldehyde + H+ + NADH  (cytosol)
   Genes: WP_088960488.1 or WP_088961395.1 or WP_088962790.1 or WP_088962964.1

Subsystem: Pyruvate metabolism